Glutamine, glutamate, aspartate, asparagine metabolism in Solanum tuberosum

Organism: Solanum tuberosum. PlantSEED functional roles with their genes and reactions; genes were assigned by protein similarity to curated Arabidopsis enzymes.

Pyruvate,phosphate dikinase (EC 2.7.9.1)
  genes: PGSC0003DMP400055211
  ATP + Phosphate + Pyruvate <=> PPi + AMP + Phosphoenolpyruvate + H+
Phosphoenolpyruvate carboxylase (EC 4.1.1.31)
  genes: PGSC0003DMP400035467, PGSC0003DMP400021899, PGSC0003DMP400036854, PGSC0003DMP400026980
  Phosphoenolpyruvate + H2CO3 => Phosphate + Oxaloacetate
Citrate synthase (si) (EC 2.3.3.1)
  genes: PGSC0003DMP400013728, PGSC0003DMP400030296, PGSC0003DMP400050503
  CoA + H+ + Citrate <=> H2O + Acetyl-CoA + Oxaloacetate
Aspartate aminotransferase (EC 2.6.1.1)
  genes: PGSC0003DMP400027394, PGSC0003DMP400035458, PGSC0003DMP400019158, PGSC0003DMP400052080, PGSC0003DMP400048550
  2-Oxoglutarate + L-Tyrosine <=> L-Glutamate + p-hydroxyphenylpyruvate
  2-Oxoglutarate + L-Phenylalanine <=> L-Glutamate + Phenylpyruvate
  2-Oxoglutarate + L-Aspartate <=> L-Glutamate + Oxaloacetate
Asparagine synthetase [glutamine-hydrolyzing] (EC 6.3.5.4)
  genes: PGSC0003DMP400007464
  H2O + ATP + L-Aspartate + L-Glutamine <=> PPi + AMP + L-Glutamate + H+ + L-Asparagine
NADP-specific glutamate dehydrogenase (EC 1.4.1.4)
  genes: PGSC0003DMP400012078
  H2O + NADP + L-Glutamate <=> NADPH + NH3 + 2-Oxoglutarate + H+
Glutamine synthetase type II, eukaryotic (EC 6.3.1.2)
  genes: PGSC0003DMP400025464, PGSC0003DMP400023400, PGSC0003DMP400040866, PGSC0003DMP400025701, PGSC0003DMP400007746
  ATP + NH3 + L-Glutamate <=> ADP + Phosphate + L-Glutamine + H+
Aconitate hydratase (EC 4.2.1.3)
  genes: PGSC0003DMP400050451, PGSC0003DMP400038462, PGSC0003DMP400015374
  D-threo-Isocitric acid <=> H2O + cis-Aconitate
  Citrate <=> H2O + cis-Aconitate
L-3-cyanoalanine synthase (EC 4.4.1.9)
  genes: PGSC0003DMP400000117, PGSC0003DMP400011528
  L-Cysteine + HCN => H+ + H2S + L-3-Cyanoalanine
Cyanoalanine nitrilase (EC 3.5.5.4)
  genes: PGSC0003DMP400045703
  2 H2O + L-3-Cyanoalanine <=> NH3 + L-Aspartate
Isocitrate dehydrogenase [NADP] (EC 1.1.1.42)
  genes: PGSC0003DMP400023595, PGSC0003DMP400055235, PGSC0003DMP400000939
  NADP + D-threo-Isocitric acid <=> NADPH + CO2 + 2-Oxoglutarate
Ferredoxin-dependent glutamate synthase (EC 1.4.7.1)
  genes: PGSC0003DMP400017124
  2 L-Glutamate + 2 Oxidized-ferredoxins <=> 2-Oxoglutarate + L-Glutamine + 2 H+ + 2 Reduced-ferredoxins
3-cyanoalanine hydratase (4.2.1.65)
  genes: PGSC0003DMP400045703
  L-Asparagine <=> H2O + L-3-Cyanoalanine

Class: Amino acids

MetaCyc pathways covered: L-arginine degradation I (arginase pathway); L-asparagine biosynthesis I; L-aspartate biosynthesis; cyanide detoxification I; L-glutamate biosynthesis IV; L-glutamate biosynthesis III; L-glutamate biosynthesis V; L-glutamine biosynthesis III